A KEGG organism pathway
Organism: Priestia flexa (Prokaryotes > Bacteria > Bacilli > Priestia)
Derived from the reference map by orthology, which does not show that the pathway is active here.

## Reaction sequence 1
(1) UDP-N-acetyl-alpha-D-glucosamine <=> UDP-N-acetyl-D-mannosamine (R00420, EC 5.1.3.14). Catalysed by UDP-N-acetylglucosamine 2-epimerase (non-hydrolysing): BC359_01925, BC359_09915.
(2) UDP-N-acetyl-D-mannosamine => UDP-N-acetyl-D-mannosaminouronate. UDP-N-acetyl-D-mannosamine + 2 NAD+ + H2O <=> UDP-N-acetyl-D-mannosaminouronate + 2 NADH + 2 H+ (R03317, EC 1.1.1.336). Catalysed by UDP-N-acetyl-D-mannosaminuronic acid dehydrogenase: BC359_02085.

## Further reactions
UDP-N-acetyl-alpha-D-glucosamine => UDP-2-acetamido-2,6-dideoxy-beta-L-arabino-hexos-4-ulose. UDP-N-acetyl-alpha-D-glucosamine <=> UDP-2-acetamido-2,6-dideoxy-beta-L-arabino-hexos-4-ulose + H2O (R09697, EC 4.2.1.115). Catalysed by UDP-N-acetylglucosamine 4,6-dehydratase: BC359_09920.
UDP-N-acetyl-alpha-D-glucosamine => UDP-2-acetamido-4-dehydro-2,6-dideoxyglucose. UDP-N-acetyl-alpha-D-glucosamine <=> UDP-2-acetamido-4-dehydro-2,6-dideoxyglucose + H2O (R10266, EC 4.2.1.135). Catalysed by UDP-N-acetylglucosamine 4,6-dehydratase: BC359_12460.
UDP-glucose => UDP-glucuronate. UDP-glucose + H2O + 2 NAD+ <=> UDP-glucuronate + 2 NADH + 2 H+ (R00286, EC 1.1.1.22). Catalysed by UDPglucose 6-dehydrogenase: BC359_15445.
UDP-N-acetyl-alpha-D-glucosamine => UDP-N-acetyl-2-amino-2-deoxy-D-glucuronate. UDP-N-acetyl-alpha-D-glucosamine + 2 NAD+ + H2O <=> UDP-N-acetyl-2-amino-2-deoxy-D-glucuronate + 2 NADH + 2 H+ (R00421, EC 1.1.1.136). Catalysed by UDP-N-acetyl-D-glucosamine dehydrogenase: BC359_08390.
dTDP-4-dehydro-beta-L-rhamnose => dTDP-L-rhamnose. dTDP-L-rhamnose + NADP+ <=> dTDP-4-dehydro-beta-L-rhamnose + NADPH + H+ (R02777, EC 1.1.1.133). Catalysed by dTDP-4-dehydrorhamnose reductase: BC359_09925.
D-Mannose 1-phosphate <=> GDP-mannose. GTP + D-Mannose 1-phosphate <=> Diphosphate + GDP-mannose (R00885, EC 2.7.7.13). Catalysed by mannose-1-phosphate guanylyltransferase: BC359_15440.
D-Glucose 1-phosphate <=> UDP-glucose. UTP + D-Glucose 1-phosphate <=> Diphosphate + UDP-glucose (R00289, EC 2.7.7.9). Catalysed by UTP--glucose-1-phosphate uridylyltransferase: BC359_02080, BC359_12805, BC359_15485.
N-Acetyl-alpha-D-glucosamine 1-phosphate => UDP-N-acetyl-alpha-D-glucosamine. UTP + N-Acetyl-alpha-D-glucosamine 1-phosphate <=> Diphosphate + UDP-N-acetyl-alpha-D-glucosamine (R00416, EC 2.7.7.23). Catalysed by bifunctional UDP-N-acetylglucosamine pyrophosphorylase / glucosamine-1-phosphate N-acetyltransferase: BC359_00645.

## Other genes on the map
BC359_12435: UDP-glucose 4-epimerase GalE [K01784; EC 5.1.3.2]
BC359_15515: UDP-glucose 4-epimerase GalE [K01784; EC 5.1.3.2]
BC359_11960: UDP-glucose 4-epimerase [K01784; EC 5.1.3.2]
BC359_16880: UDP-glucose 4-epimerase GalE [K01784; EC 5.1.3.2]
BC359_16855: epimerase [K01784; EC 5.1.3.2]
BC359_15430: mannose-6-phosphate isomerase, class I [K01809; EC 5.3.1.8]

Name of this pathway: O-Antigen nucleotide sugar biosynthesis - Priestia flexa
KEGG pathway bfx00541
Class: Metabolism > Glycan biosynthesis and metabolism

## Modules complete in this genome
UDP-ManNAcA biosynthesis, UDP-GlcNAc => UDP-ManNAcA (M01014)
